MapMan bin: 9 > 4 > 8 > 4
Species: Solanum tuberosum
Database: MapMan bin assignment (Mercator4 v7, UniTato)
Identifier: 9.4.8.4
Parent bin: Redox homeostasis > ascorbate-based redox regulation > ascorbate metabolism

Genes assigned to this bin (4):
Soltu.DM.11G018690, Soltu.DM.04G021930, Soltu.DM.01G005640, Soltu.DM.04G022150
